Lipoprotein biosynthesis (diacylglyceryl transfer) in Psychrobacter sanguinis

Class: Protein modification. Proteins placed by automatic annotation (unreviewed entries).

Member: phosphatidylglycerol--prolipoprotein diacylglyceryl transferase (EC 2.5.1.145). Genes: lgt (GB996_07130, A0A844M1T2)
  L-cysteinyl-[prolipoprotein] + a 1,2-diacyl-sn-glycero-3-phospho-(1'-sn-glycerol) = an S-1,2-diacyl-sn-glyceryl-L-cysteinyl-[prolipoprotein] + sn-glycerol 1-phosphate + H(+) [RHEA:56712]
